Pathway: Steroid biosynthesis - Luteolibacter sp. LG18
KEGG pathway lui00100
Organism: Luteolibacter sp. LG18 (Prokaryotes > Bacteria > Verrucomicrobiota > Luteolibacter)
The steps and any description are KEGG's general ones. This genome's genes are matched to them by orthology.
Class: Metabolism > Lipid metabolism

Reactions
trans,trans-Farnesyl diphosphate => Presqualene diphosphate. 2 trans,trans-Farnesyl diphosphate <=> Diphosphate + Presqualene diphosphate (R00702, EC 2.5.1.21). Catalysed by farnesyl-diphosphate farnesyltransferase: llg_03570.
Presqualene diphosphate => Squalene. Presqualene diphosphate + NADPH + H+ <=> Diphosphate + Squalene + NADP+ (R02872, EC 2.5.1.21). Catalysed by farnesyl-diphosphate farnesyltransferase: llg_03570.
